Galactose metabolism in Cohaesibacter celericrescens

Class: Carbohydrate metabolism. Proteins placed by automatic annotation (unreviewed entries).

Member: UDP-glucose--hexose-1-phosphate uridylyltransferase (EC 2.7.7.12). Genes: C0081_07910 (A0A2N5XTI6)
  alpha-D-galactose 1-phosphate + UDP-alpha-D-glucose = alpha-D-glucose 1-phosphate + UDP-alpha-D-galactose [RHEA:13989]
Member: UDP-glucose 4-epimerase (EC 5.1.3.2). Genes: galE (C0081_07675, A0A2N5XTA4)
  UDP-alpha-D-glucose = UDP-alpha-D-galactose [RHEA:22168]
